MapMan bin: Cytoskeleton organisation > actin and tubulin folding > Prefoldin co-chaperone complex > component PFD2
Species: Miscanthus sinensis
Database: MapMan bin assignment (PLAZA 5.0)
Identifier: 20.3.2.2
Parent bin: Cytoskeleton organisation > actin and tubulin folding > Prefoldin co-chaperone complex

Genes assigned to this bin (4):
- Misin07G167700
- Misin09G158100
- Misin10G134300
- Misin13G028300
